A KEGG organism pathway
Organism: Veillonella rodentium (Prokaryotes > Bacteria > other Bacillota > Veillonella)
Genes are placed on KEGG's reference pathway by orthology. The organism may not use every step.

Reaction sequence 1:
1) Pantothenate => D-4'-Phosphopantothenate. ATP + Pantothenate <=> ADP + D-4'-Phosphopantothenate (R03018, EC 2.7.1.33). Catalysed by type III pantothenate kinase: coaX (44547418_00527).
2) D-4'-Phosphopantothenate => (R)-4'-Phosphopantothenoyl-L-cysteine. CTP + D-4'-Phosphopantothenate + L-Cysteine <=> CMP + Diphosphate + (R)-4'-Phosphopantothenoyl-L-cysteine (R04231, EC 6.3.2.5). Catalysed by phosphopantothenoylcysteine decarboxylase / phosphopantothenate---cysteine ligase: coaBC (44547418_00858).
3) (R)-4'-Phosphopantothenoyl-L-cysteine => Pantetheine 4'-phosphate. (R)-4'-Phosphopantothenoyl-L-cysteine <=> Pantetheine 4'-phosphate + CO2 (R03269, EC 4.1.1.36). Catalysed by phosphopantothenoylcysteine decarboxylase / phosphopantothenate---cysteine ligase: coaBC.
4) Pantetheine 4'-phosphate <=> Dephospho-CoA. ATP + Pantetheine 4'-phosphate <=> Diphosphate + Dephospho-CoA (R03035, EC 2.7.7.3). Catalysed by pantetheine-phosphate adenylyltransferase: coaD (44547418_00851).
5) Dephospho-CoA => CoA. ATP + Dephospho-CoA <=> ADP + CoA (R00130, EC 2.7.1.24). Catalysed by dephospho-CoA kinase: coaE (44547418_00789).

Reaction sequence 2 (genes listed for only part of it):
1) L-Valine <=> 3-Methyl-2-oxobutanoic acid. L-Valine + 2-Oxoglutarate <=> 3-Methyl-2-oxobutanoic acid + L-Glutamate (R01214, EC 2.6.1.42). Catalysed by branched-chain amino acid aminotransferase: ilvE (44547418_00754).
2) 3-Methyl-2-oxobutanoic acid => 2-Dehydropantoate. Reaction R01226. No gene is listed for this step.
3) 2-Dehydropantoate <=> (R)-Pantoate. Reaction R02472. No gene is listed for this step.
4) New starting compound: L-Aspartate => beta-Alanine. L-Aspartate <=> beta-Alanine + CO2 (R00489, EC 4.1.1.11). Catalysed by aspartate 1-decarboxylase: panD (44547418_00949).
5) (R)-Pantoate + beta-Alanine => Pantothenate. ATP + (R)-Pantoate + beta-Alanine <=> AMP + Diphosphate + Pantothenate (R02473, EC 6.3.2.1). Catalysed by pantoate--beta-alanine ligase: panC (44547418_00950).

Further reactions:
  3-Aminopropanal => beta-Alanine. 3-Aminopropanal + NAD+ + H2O <=> beta-Alanine + NADH + H+ (R00904, EC 1.2.1.3). Catalysed by aldehyde dehydrogenase (NAD+): aldA (44547418_01474).
  Pantetheine 4'-phosphate <=> Dephospho-CoA. Dephospho-CoA + H2O <=> Pantetheine 4'-phosphate + AMP (R03036, EC 3.6.1.9). Catalysed by nucleoside triphosphate diphosphatase: mazG (44547418_01440).
  CoA + Apo-[acyl-carrier protein] => Acyl-carrier protein + Adenosine 3',5'-bisphosphate. CoA + Apo-[acyl-carrier protein] <=> Adenosine 3',5'-bisphosphate + Acyl-carrier protein (R01625, EC 2.7.8.7). Catalysed by holo-[acyl-carrier protein] synthase: acpS (44547418_01059).
  Pyruvate => (S)-2-Acetolactate. (S)-2-Acetolactate + CO2 <=> 2 Pyruvate (R00226, EC 2.2.1.6). Catalysed by acetolactate synthase I/II/III large subunit: ilvB_2 (44547418_01516), ilvB_1 (44547418_01396); acetolactate synthase I/III small subunit: ilvH_2 (44547418_01515), ilvH_1 (44547418_01395).
  (S)-2-Acetolactate => (R)-2,3-Dihydroxy-3-methylbutanoate. (R)-2,3-Dihydroxy-3-methylbutanoate + NADP+ <=> (S)-2-Acetolactate + NADPH + H+ (R04439, EC 1.1.1.86). Catalysed by ketol-acid reductoisomerase: ilvC (44547418_01513).
  (R)-2,3-Dihydroxy-3-methylbutanoate => 3-Methyl-2-oxobutanoic acid. (R)-2,3-Dihydroxy-3-methylbutanoate <=> 3-Methyl-2-oxobutanoic acid + H2O (R04441, EC 4.2.1.9). Catalysed by dihydroxy-acid dehydratase: ilvD (44547418_01518).
  5,6-Dihydrouracil => 3-Ureidopropionate. 5,6-Dihydrouracil + H2O <=> 3-Ureidopropionate (R02269, EC 3.5.2.2). Catalysed by dihydropyrimidinase: 44547418_01348.
  3-Ureidopropionate => beta-Alanine. 3-Ureidopropionate + H2O <=> beta-Alanine + CO2 + Ammonia (R00905, EC 3.5.1.6). Catalysed by beta-ureidopropionase / N-carbamoyl-L-amino-acid hydrolase: 44547418_00164.
  Pantetheine => Pantetheine 4'-phosphate. ATP + Pantetheine <=> ADP + Pantetheine 4'-phosphate (R02971, EC 2.7.1.33). Catalysed by type III pantothenate kinase: coaX.
  N-((R)-Pantothenoyl)-L-cysteine => (R)-4'-Phosphopantothenoyl-L-cysteine. ATP + N-((R)-Pantothenoyl)-L-cysteine <=> ADP + (R)-4'-Phosphopantothenoyl-L-cysteine (R04391, EC 2.7.1.33). Catalysed by type III pantothenate kinase: coaX.

This pathway is Pantothenate and CoA biosynthesis - Veillonella rodentium.
KEGG pathway vrm00770
Class: Metabolism > Metabolism of cofactors and vitamins

Modules complete in this genome:
  Valine/isoleucine biosynthesis, pyruvate => valine / 2-oxobutanoate => isoleucine (M00019)
  Coenzyme A biosynthesis, pantothenate => CoA (M00120)
